L-tyrosine biosynthesis in Pectobacterium atrosepticum SCRI1043

Class: Amino-acid biosynthesis. Proteins placed by automatic annotation (unreviewed entries).

Sub-pathway: (4-hydroxyphenyl)pyruvate from prephenate (NAD(+) route)
Step 1 of 1: prephenate dehydrogenase (EC 1.3.1.12); chorismate mutase (EC 5.4.99.5). Genes: tyrA (ECA3351, Q6D1U6)
  prephenate + NAD(+) = 3-(4-hydroxyphenyl)pyruvate + CO2 + NADH [RHEA:13869]
  chorismate = prephenate [RHEA:13897]
